One subsystem of KBase model GCF_000196515.1, a genome-scale metabolic model of 'Nostoc azollae' 0708: 39 reactions and 39 genes.
The model file names no subsystems; reactions are grouped by the subsystem or pathway that their identifiers have in BiGG, VMH, KEGG or MetaCyc, so a group may be only a fragment of its pathway.

- H2O [cytosol] + ATP [cytosol] + Pb [cytosol] -> ADP [cytosol] + Phosphate [cytosol] + H+ [cytosol] + Pb [extracellular space]. Lead (Pb+2) ABC transporter, encoded by AAZO_RS08610 and AAZO_RS21000.
- H2O [cytosol] + ATP [cytosol] + L-alanylglycine [extracellular space] -> ADP [cytosol] + Phosphate [cytosol] + H+ [cytosol] + L-alanylglycine [cytosol]. oligopeptide-transporting ATPase (EC 3.6.3.23, 3.A.1.5.-), encoded by AAZO_RS22835 or (AAZO_RS19270 and AAZO_RS19125) or AAZO_RS05675.
- H2O [cytosol] + ATP [cytosol] + ala-L-Thr-L [extracellular space] -> ADP [cytosol] + Phosphate [cytosol] + H+ [cytosol] + ala-L-Thr-L [cytosol]. Dipeptide transport via ABC system (ala-thr) (EC 3.A.1.5.-), encoded by AAZO_RS22835 or (AAZO_RS19270 and AAZO_RS19125) or AAZO_RS05675.
- PPi [cytosol] + H+ [cytosol] -> PPi [extracellular space] + H+ [extracellular space]. phosphate ABC transporter permease protein, encoded by AAZO_RS17715.
- H2O [cytosol] + ATP [cytosol] + ala-L-glu-L [extracellular space] -> ADP [cytosol] + Phosphate [cytosol] + H+ [cytosol] + ala-L-glu-L [cytosol]. Dipeptide transport via ABC system (ala-glu) (EC 3.A.1.5.-), encoded by AAZO_RS22835 or (AAZO_RS19270 and AAZO_RS19125) or AAZO_RS05675.
- H2O [cytosol] + ATP [cytosol] + Cys-Gly [extracellular space] -> ADP [cytosol] + Phosphate [cytosol] + H+ [cytosol] + Cys-Gly [cytosol]. oligopeptide-transporting ATPase (EC 3.6.3.23, 3.A.1.5.-), encoded by AAZO_RS22835 or (AAZO_RS19270 and AAZO_RS19125) or AAZO_RS05675.
- NH3 [extracellular space] <-> NH3 [cytosol]. Ammonia transport via diffusion, encoded by AAZO_RS06100.
- H2O [cytosol] + ATP [cytosol] + Gly-Met [extracellular space] -> ADP [cytosol] + Phosphate [cytosol] + H+ [cytosol] + Gly-Met [cytosol]. oligopeptide-transporting ATPase (EC 3.6.3.23, 3.A.1.5.-), encoded by AAZO_RS22835 or (AAZO_RS19270 and AAZO_RS19125) or AAZO_RS05675.
- 0.5 O2 [cytosol] + 2.5 H+ [cytosol] + Ubiquinol-8 [cytosol] -> H2O [cytosol] + 2.5 H+ [extracellular space] + Ubiquinone-8 [cytosol]. cytochrome oxidase bo3 (ubiquinol-8: 2.5 protons), encoded by (AAZO_RS12315 and AAZO_RS12320) or AAZO_RS07805.
- H2O [cytosol] + ATP [cytosol] + ala-L-asp-L [extracellular space] -> ADP [cytosol] + Phosphate [cytosol] + H+ [cytosol] + ala-L-asp-L [cytosol]. oligopeptide-transporting ATPase (EC 3.6.3.23, 3.A.1.5.-), encoded by AAZO_RS22835 or (AAZO_RS19270 and AAZO_RS19125) or AAZO_RS05675.
- H2O [cytosol] + ATP [cytosol] + Gly-Phe [extracellular space] -> ADP [cytosol] + Phosphate [cytosol] + H+ [cytosol] + Gly-Phe [cytosol]. Gly-Phe ABC transporters (EC 3.A.1.5.-), encoded by AAZO_RS22835 or (AAZO_RS19270 and AAZO_RS19125) or AAZO_RS05675.
- H2O [cytosol] + ATP [cytosol] + Gly-Cys [extracellular space] -> ADP [cytosol] + Phosphate [cytosol] + H+ [cytosol] + Gly-Cys [cytosol]. Gly-Cys ABC transporters (EC 3.A.1.5.-), encoded by AAZO_RS22835 or (AAZO_RS19270 and AAZO_RS19125) or AAZO_RS05675.
- H2O [cytosol] + ATP [cytosol] + Gly-Gln [extracellular space] -> ADP [cytosol] + Phosphate [cytosol] + H+ [cytosol] + Gly-Gln [cytosol]. oligopeptide-transporting ATPase (EC 3.6.3.23, 3.A.1.5.-), encoded by AAZO_RS22835 or (AAZO_RS19270 and AAZO_RS19125) or AAZO_RS05675.
- Arsenate [cytosol] -> Arsenate [extracellular space]. Arsenate transporter, encoded by AAZO_RS21835 and AAZO_RS11420.
- Phosphate [cytosol] + H+ [cytosol] -> Phosphate [extracellular space] + H+ [extracellular space]. Inorganic phosphate transporter (EC 2.A.20.-.-), encoded by AAZO_RS17715.
- Zn2+ [cytosol] + H+ [extracellular space] + K+ [extracellular space] <-> Zn2+ [extracellular space] + H+ [cytosol] + K+ [cytosol]. ZN2t4, encoded by AAZO_RS12570.
- H2O [cytosol] + ATP [cytosol] + Gly-Tyr [extracellular space] -> ADP [cytosol] + Phosphate [cytosol] + H+ [cytosol] + Gly-Tyr [cytosol]. Gly-Try ABC transporters (EC 3.A.1.5.-), encoded by AAZO_RS22835 or (AAZO_RS19270 and AAZO_RS19125) or AAZO_RS05675.
- H+ [cytosol] + Na+ [extracellular space] <-> H+ [extracellular space] + Na+ [cytosol]. Proton sodium antiport, encoded by (AAZO_RS06830 and AAZO_RS26600 and AAZO_RS26605) or (AAZO_RS04185 and AAZO_RS12480 and AAZO_RS06720) or (AAZO_RS04185 and AAZO_RS12480 and AAZO_RS06720).
- Co2+ [cytosol] <-> Co2+ [extracellular space]. cobalt transport in/out via permease (no H+), encoded by AAZO_RS15260.
- Cl- [cytosol] <-> Cl- [extracellular space]. chlorideion transport out via diffusion, encoded by AAZO_RS10340 and AAZO_RS25405 and AAZO_RS08925.
- H2O [cytosol] + ATP [cytosol] + Ala-Leu [extracellular space] -> ADP [cytosol] + Phosphate [cytosol] + H+ [cytosol] + Ala-Leu [cytosol]. oligopeptide-transporting ATPase (EC 3.6.3.23, 3.A.1.5.-), encoded by AAZO_RS22835 or (AAZO_RS19270 and AAZO_RS19125) or AAZO_RS05675.
- H+ [extracellular space] + K+ [extracellular space] + Cd2+ [cytosol] <-> H+ [cytosol] + K+ [cytosol] + Cd2+ [extracellular space]. cadminum transport out via antiport, encoded by AAZO_RS12570.
- H2O [cytosol] + ATP [cytosol] + gly-asp-L [extracellular space] -> ADP [cytosol] + Phosphate [cytosol] + H+ [cytosol] + gly-asp-L [cytosol]. oligopeptide-transporting ATPase (EC 3.6.3.23), encoded by AAZO_RS22835 or (AAZO_RS19270 and AAZO_RS19125) or AAZO_RS05675.
- H2O [cytosol] + ATP [cytosol] + gly-pro-L [extracellular space] -> ADP [cytosol] + Phosphate [cytosol] + H+ [cytosol] + gly-pro-L [cytosol]. Dipeptide transport via ABC system (gly-pro-L) (EC 3.A.1.5.-), encoded by AAZO_RS22835 or (AAZO_RS19270 and AAZO_RS19125) or AAZO_RS05675.
- Sulfate [extracellular space] + H+ [extracellular space] <-> Sulfate [cytosol] + H+ [cytosol]. sulfate transport in via proton symport (EC 2.A.53.-.-), encoded by AAZO_RS18270.
- 0.5 O2 [cytosol] + 6 H+ [cytosol] + 2 Cytochrome c2+ [cytosol] <-> H2O [cytosol] + 4 H+ [extracellular space] + 2 Cytochrome c3+ [cytosol]. cytochrome-c oxidase (H+/e- = 2) (EC 1.9.3.1), encoded by AAZO_RS14775 and AAZO_RS17050 and AAZO_RS17045 and AAZO_RS17040 and AAZO_RS17425 and AAZO_RS25335 and AAZO_RS12540 and AAZO_RS12535 and AAZO_RS25330 and AAZO_RS25485 and AAZO_RS17430 and AAZO_RS12545 and AAZO_RS17420.
- H2O [cytosol] + ATP [cytosol] + Gly-Leu [extracellular space] -> ADP [cytosol] + Phosphate [cytosol] + H+ [cytosol] + Gly-Leu [cytosol]. Gly-Leu ABC transporters (EC 3.A.1.5.-), encoded by AAZO_RS22835 or (AAZO_RS19270 and AAZO_RS19125) or AAZO_RS05675.
- H2O [cytosol] + ATP [cytosol] + BIOT [extracellular space] -> ADP [cytosol] + Phosphate [cytosol] + H+ [cytosol] + BIOT [cytosol]. Biotin ABC transporter, encoded by AAZO_RS11060.
- O2 [extracellular space] <-> O2 [cytosol]. O2 transport via diffusion, no gene assigned.
- H2O [cytosol] + ATP [cytosol] + gly-glu-L [extracellular space] -> ADP [cytosol] + Phosphate [cytosol] + H+ [cytosol] + gly-glu-L [cytosol]. Dipeptide transport via ABC system (gly-glu), encoded by AAZO_RS22835 or (AAZO_RS19270 and AAZO_RS19125) or AAZO_RS05675.
- H2O [cytosol] + ATP [cytosol] + Ala-Gln [extracellular space] -> ADP [cytosol] + Phosphate [cytosol] + H+ [cytosol] + Ala-Gln [cytosol]. oligopeptide-transporting ATPase (EC 3.6.3.23, 3.A.1.5.-), encoded by AAZO_RS22835 or (AAZO_RS19270 and AAZO_RS19125) or AAZO_RS05675.
- H2O [cytosol] + ATP [cytosol] + met-L-ala-L [extracellular space] -> ADP [cytosol] + Phosphate [cytosol] + H+ [cytosol] + met-L-ala-L [cytosol]. Dipeptide transport via ABC system (met-ala) (EC 3.A.1.5.-), encoded by AAZO_RS22835 or (AAZO_RS19270 and AAZO_RS19125) or AAZO_RS05675.
- H2O [cytosol] + ATP [cytosol] + gly-asn-L [extracellular space] -> ADP [cytosol] + Phosphate [cytosol] + H+ [cytosol] + gly-asn-L [cytosol]. Dipeptide transport via ABC system (gly-asn) (EC 3.A.1.5.-), encoded by AAZO_RS22835 or (AAZO_RS19270 and AAZO_RS19125) or AAZO_RS05675.
- H2O [cytosol] + ATP [cytosol] + Ala-His [extracellular space] -> ADP [cytosol] + Phosphate [cytosol] + H+ [cytosol] + Ala-His [cytosol]. oligopeptide-transporting ATPase (EC 3.6.3.23, 3.A.1.5.-), encoded by AAZO_RS22835 or (AAZO_RS19270 and AAZO_RS19125) or AAZO_RS05675.
- CO2 [extracellular space] <-> CO2 [cytosol]. CO2 transporter via diffusion, no gene assigned.
- H2O [cytosol] + ATP [cytosol] + Cu2+ [extracellular space] -> ADP [cytosol] + Phosphate [cytosol] + Cu2+ [cytosol] + H+ [cytosol]. Copper transport via ABC system, encoded by AAZO_RS08610 and AAZO_RS21000.
- H2O [cytosol] + ATP [cytosol] + Cu2+ [cytosol] -> ADP [cytosol] + Phosphate [cytosol] + Cu2+ [extracellular space] + H+ [cytosol]. Copper-transporting ATPase (EC 3.6.3.-, 3.6.3.4, 3.A.3.-.-), encoded by AAZO_RS08610 and AAZO_RS21000.
- H2O [cytosol] + ATP [cytosol] + Mg [extracellular space] -> ADP [cytosol] + Phosphate [cytosol] + H+ [cytosol] + Mg [cytosol]. Mg2+-importing ATPase (EC 3.6.3.2, 7.2.2.m), no gene assigned.
- Mg [cytosol] <-> Mg [extracellular space]. magnesium transport in/out via permease (no H+) (EC 1.A.35.-.-), encoded by AAZO_RS15260.

Genes: AAZO_RS08610, AAZO_RS21000, AAZO_RS22835, AAZO_RS19270, AAZO_RS19125, AAZO_RS05675, AAZO_RS17715, AAZO_RS06100, AAZO_RS12315, AAZO_RS12320, AAZO_RS07805, AAZO_RS21835, AAZO_RS11420, AAZO_RS12570, AAZO_RS06830, AAZO_RS26600, AAZO_RS26605, AAZO_RS04185, AAZO_RS12480, AAZO_RS06720, AAZO_RS15260, AAZO_RS10340, AAZO_RS25405, AAZO_RS08925, AAZO_RS18270, AAZO_RS14775, AAZO_RS17050, AAZO_RS17045, AAZO_RS17040, AAZO_RS17425, AAZO_RS25335, AAZO_RS12540, AAZO_RS12535, AAZO_RS25330, AAZO_RS25485, AAZO_RS17430, AAZO_RS12545, AAZO_RS17420, AAZO_RS11060

Subsystem: Transport